CTP biosynthesis via salvage pathway in Anoxybacillus suryakundensis

Class: Pyrimidine metabolism. Proteins placed by automatic annotation (unreviewed entries).

Sub-pathway: CTP from cytidine
Step 1 of 3: uridine/cytidine kinase (EC 2.7.1.48). Genes: udk (Ga0061060_12111, A0A0K6GRD8)
  uridine + ATP = UMP + ADP + H(+) [RHEA:16825]
  cytidine + ATP = CMP + ADP + H(+) [RHEA:24674]
